UMP biosynthesis via salvage pathway in Corynebacterium matruchotii ATCC 14266

Class: Pyrimidine metabolism. Proteins placed by automatic annotation (unreviewed entries).

Sub-pathway: UMP from uracil
Step 1 of 1: uracil phosphoribosyltransferase (EC 2.4.2.9). Genes: upp (HMPREF0299_6183, E0DCY3)
  UMP + diphosphate = 5-phospho-alpha-D-ribose 1-diphosphate + uracil [RHEA:13017]
